MapMan bin: Vesicle trafficking > ER export trafficking > Coat protein II (COPII) coatomer machinery > coat protein complex > Sec23/24 cargo adaptor subcomplex > component Sec23
Species: Panicum hallii
Database: MapMan bin assignment (PLAZA 5.0)
Identifier: 22.1.1.1.3.1
Parent bin: Vesicle trafficking > ER export trafficking > Coat protein II (COPII) coatomer machinery > coat protein complex > Sec23/24 cargo adaptor subcomplex

Genes assigned to this bin (4):
- Pahal.2G291200
- Pahal.6G235700
- Pahal.8G142400
- Pahal.9G092400
